# Inositol phosphate metabolism - Congregibacter brevis
KEGG pathway cbrv00562
Organism: Congregibacter brevis (Prokaryotes > Bacteria > other Gammaproteobacteria > Congregibacter)
Derived from the reference map by orthology, which does not show that the pathway is active here.
Only part of this genome's gene assignments is listed here.
Class: Metabolism > Carbohydrate metabolism

## Reactions
* Glycerone phosphate => D-Glyceraldehyde 3-phosphate. D-Glyceraldehyde 3-phosphate <=> Glycerone phosphate (R01015, EC 5.3.1.1). Catalysed by triosephosphate isomerase (TIM): tpiA (R0137_05570).
